TRNA-queuosine biosynthesis in Porphyromonas loveana

Class: tRNA modification. Proteins placed by automatic annotation (unreviewed entries).

Member: preQ1 synthase (EC 1.7.1.13). Genes: queF (C7382_102110, A0A2U1FPJ5)
  7-aminomethyl-7-carbaguanine + 2 NADP(+) = 7-cyano-7-carbaguanine + 2 NADPH + 3 H(+) [RHEA:13409]
Member: tRNA-guanosine(34) preQ1 transglycosylase (EC 2.4.2.29). Genes: tgt (C7382_11541, A0A2U1F7F7)
  7-aminomethyl-7-carbaguanine + guanosine(34) in tRNA = 7-aminomethyl-7-carbaguanosine(34) in tRNA + guanine [RHEA:24104]
Member: S-adenosylmethionine:tRNA ribosyltransferase-isomerase (EC 2.4.99.17). Genes: queA (C7382_11721, A0A2U1F6K1), queA (C7382_102156, A0A2U1FPS7)
  7-aminomethyl-7-carbaguanosine(34) in tRNA + S-adenosyl-L-methionine = epoxyqueuosine(34) in tRNA + adenine + L-methionine + 2 H(+) [RHEA:32155]
